L-valine biosynthesis in Brevibacterium rongguiense

Class: Amino-acid biosynthesis. Proteins placed by automatic annotation (unreviewed entries).

Sub-pathway: L-valine from pyruvate
Step 1 of 4: acetolactate synthase (EC 2.2.1.6). Genes: GSY69_12810 (A0A6N9H9T3), ilvN (GSY69_12805, A0A6N9H9T6)
  2 pyruvate + H(+) = (2S)-2-acetolactate + CO2 [RHEA:25249]
Step 2 of 4: ketol-acid reductoisomerase (NADP(+)) (EC 1.1.1.86); ketol-acid reductoisomerase [NAD(P)(+)] (EC 1.1.1.383). Genes: ilvC (GSY69_12800, A0A6N9HAJ3)
  (2R)-2,3-dihydroxy-3-methylbutanoate + NADP(+) = (2S)-2-acetolactate + NADPH + H(+) [RHEA:22068]
  (2R,3R)-2,3-dihydroxy-3-methylpentanoate + NADP(+) = (S)-2-ethyl-2-hydroxy-3-oxobutanoate + NADPH + H(+) [RHEA:13493]
Step 3 of 4: dihydroxy-acid dehydratase (EC 4.2.1.9). Genes: ilvD (GSY69_07850, A0A6N9H7L7)
  (2R)-2,3-dihydroxy-3-methylbutanoate = 3-methyl-2-oxobutanoate + H2O [RHEA:24809]
  (2R,3R)-2,3-dihydroxy-3-methylpentanoate = (S)-3-methyl-2-oxopentanoate + H2O [RHEA:27694]
Step 4 of 4: branched-chain-amino-acid transaminase (EC 2.6.1.42). Genes: GSY69_01005 (A0A6N9H3U5)
  L-valine + 2-oxoglutarate = 3-methyl-2-oxobutanoate + L-glutamate [RHEA:24813]
  L-isoleucine + 2-oxoglutarate = (S)-3-methyl-2-oxopentanoate + L-glutamate [RHEA:24801]
  L-leucine + 2-oxoglutarate = 4-methyl-2-oxopentanoate + L-glutamate [RHEA:18321]
